A KEGG organism pathway
Organism: Marinagarivorans cellulosilyticus (Prokaryotes > Bacteria > other Gammaproteobacteria > Marinagarivorans)
Projected from a reference pathway through KEGG orthologs, so not all of it need apply to this organism.
Only part of this genome's gene assignments is listed here.

Reactions:
* Succinate + Quinone => Fumarate + Hydroquinone. Quinone + Succinate <=> Hydroquinone + Fumarate (R02164, EC 1.3.5.1). Catalysed by succinate dehydrogenase flavoprotein subunit: MARGE09_P2504; succinate dehydrogenase iron-sulfur subunit: MARGE09_P2503; succinate dehydrogenase cytochrome b subunit: MARGE09_P2506; succinate dehydrogenase membrane anchor subunit: MARGE09_P2505.

Other genes on the map:
* MARGE09_P2243: cytochrome c oxidase cbb3-type subunit I [K00404; EC 7.1.1.9]
* MARGE09_P2244: cytochrome c oxidase cbb3-type subunit II [K00405]
* MARGE09_P1795: ubiquinol-cytochrome c reductase iron-sulfur subunit [K00411; EC 7.1.1.8]
* MARGE09_P1457: cytochrome bd ubiquinol oxidase subunit I [K00425; EC 7.1.1.7]
* MARGE09_P1456: cytochrome bd ubiquinol oxidase subunit II [K00426; EC 7.1.1.7]
* MARGE09_P2672: polyphosphate kinase [K00937; EC 2.7.4.1]
* MARGE09_P1108: inorganic pyrophosphatase [K01507; EC 3.6.1.1]
* MARGE09_P4115: F-type H+-transporting ATPase subunit a [K02108]
* MARGE09_P4114: F-type H+-transporting ATPase subunit c [K02110]
* MARGE09_P4111: F-type H+/Na+-transporting ATPase subunit alpha [K02111; EC 7.1.2.2, 7.2.2.1]
* MARGE09_P4109: F-type H+/Na+-transporting ATPase subunit beta [K02112; EC 7.1.2.2, 7.2.2.1]
* MARGE09_P4108: F-type H+-transporting ATPase subunit epsilon [K02114]
* MARGE09_P0660: polyphosphate kinase [K22468; EC 2.7.4.34]

The pathway described above: Oxidative phosphorylation - Marinagarivorans cellulosilyticus
KEGG pathway marq00190
Class: Metabolism > Energy metabolism

Modules complete in this genome:
* Succinate dehydrogenase, prokaryotes (M00149)
* F-type ATPase, prokaryotes and chloroplasts (M00157)
